Prephenate biosynthesis in Halanaerobium hydrogeniformans

Class: Metabolic intermediate biosynthesis. Proteins placed by automatic annotation (unreviewed entries).

Sub-pathway: prephenate from chorismate
Step 1 of 1: chorismate mutase (EC 5.4.99.5). Genes: Halsa_1547 (E4RLQ8)
  chorismate = prephenate [RHEA:13897]
